Pathway: Terpenoid backbone biosynthesis - Nocardioides baekrokdamisoli
KEGG pathway nbe00900
Organism: Nocardioides baekrokdamisoli (Prokaryotes > Bacteria > Actinomycetota > Nocardioides)
Genes are placed on KEGG's reference pathway by orthology. The organism may not use every step.
Only part of this genome's gene assignments is listed here.
Class: Metabolism > Metabolism of terpenoids and polyketides

Terpenoids, also known as isoprenoids, are a large class of natural products consisting of isoprene (C5) units. There are two biosynthetic pathways, the mevalonate pathway and the non-mevalonate pathway or the MEP/DOXP pathway, for the terpenoid building blocks: isopentenyl diphosphate (IPP) and dimethylallyl diphosphate (DMAPP). The action of prenyltransferases then generates higher-order building blocks: geranyl diphosphate (GPP), farsenyl diphosphate (FPP), and geranylgeranyl diphosphate (GGPP), which are the precursors of monoterpenoids (C10), sesquiterpenoids (C15), and diterpenoids (C20), respectively. Condensation of these building blocks gives rise to the precursors of sterols (C30) and carotenoids (C40). The MEP/DOXP pathway is absent in higher animals and fungi, but in green plants the MEP/DOXP and mevalonate pathways co-exist in separate cellular compartments. The MEP/DOXP pathway, operating in the plastids, is responsible for the formation of essential oil monoterpenes and linalyl acetate, some sesquiterpenes, diterpenes, and carotenoids and phytol. The mevalonate pathway, operating in the cytosol, gives rise to triterpenes, sterols, and most sesquiterpenes.

C5 isoprenoid biosynthesis, non-mevalonate pathway (module M00096, partly present)
(1) D-Glyceraldehyde 3-phosphate + Pyruvate <=> 1-Deoxy-D-xylulose 5-phosphate. Pyruvate + D-Glyceraldehyde 3-phosphate <=> 1-Deoxy-D-xylulose 5-phosphate + CO2 (R05636, EC 2.2.1.7). Catalysed by 1-deoxy-D-xylulose-5-phosphate synthase: dxs2 (Back2_02670).
(2) 1-Deoxy-D-xylulose 5-phosphate => 2-C-Methyl-D-erythritol 4-phosphate. 2-C-Methyl-D-erythritol 4-phosphate + NADP+ <=> 1-Deoxy-D-xylulose 5-phosphate + NADPH + H+ (R05688, EC 1.1.1.267). Catalysed by 1-deoxy-D-xylulose-5-phosphate reductoisomerase: dxr (Back2_25240).
(3) 2-C-Methyl-D-erythritol 4-phosphate => 4-(Cytidine 5'-diphospho)-2-C-methyl-D-erythritol. 2-C-Methyl-D-erythritol 4-phosphate + CTP <=> 4-(Cytidine 5'-diphospho)-2-C-methyl-D-erythritol + Diphosphate (R05633, EC 2.7.7.60). Catalysed by 2-C-methyl-D-erythritol 4-phosphate cytidylyltransferase: ispD (Back2_13200), Back2_13210.
(4) 4-(Cytidine 5'-diphospho)-2-C-methyl-D-erythritol => 2-Phospho-4-(cytidine 5'-diphospho)-2-C-methyl-D-erythritol. 4-(Cytidine 5'-diphospho)-2-C-methyl-D-erythritol + ATP <=> 2-Phospho-4-(cytidine 5'-diphospho)-2-C-methyl-D-erythritol + ADP (R05634, EC 2.7.1.148). Catalysed by 4-diphosphocytidyl-2-C-methyl-D-erythritol kinase: ispE (Back2_11720).
(5) 2-Phospho-4-(cytidine 5'-diphospho)-2-C-methyl-D-erythritol => 2-C-Methyl-D-erythritol 2,4-cyclodiphosphate. 2-Phospho-4-(cytidine 5'-diphospho)-2-C-methyl-D-erythritol <=> 2-C-Methyl-D-erythritol 2,4-cyclodiphosphate + CMP (R05637, EC 4.6.1.12). Catalysed by 2-C-methyl-D-erythritol 2,4-cyclodiphosphate synthase: ispF (Back2_13180).
(6) 2-C-Methyl-D-erythritol 2,4-cyclodiphosphate => 1-Hydroxy-2-methyl-2-butenyl 4-diphosphate. 2-C-Methyl-D-erythritol 2,4-cyclodiphosphate + 2 Reduced ferredoxin <=> 1-Hydroxy-2-methyl-2-butenyl 4-diphosphate + H2O + 2 Oxidized ferredoxin (R08689, EC 1.17.7.1). Catalysed by (E)-4-hydroxy-3-methylbut-2-enyl-diphosphate synthase: gcpE (Back2_25260). Alternatively: 1-Hydroxy-2-methyl-2-butenyl 4-diphosphate + H2O + Oxidized flavodoxin <=> 2-C-Methyl-D-erythritol 2,4-cyclodiphosphate + Reduced flavodoxin (R10859, EC 1.17.7.3). Catalysed by (E)-4-hydroxy-3-methylbut-2-enyl-diphosphate synthase: gcpE.
(7) 1-Hydroxy-2-methyl-2-butenyl 4-diphosphate => Isopentenyl diphosphate. 1-Hydroxy-2-methyl-2-butenyl 4-diphosphate + 2 Reduced ferredoxin + 2 H+ <=> Isopentenyl diphosphate + 2 Oxidized ferredoxin + H2O (R05884, EC 1.17.7.4). Catalysed by 4-hydroxy-3-methylbut-2-en-1-yl diphosphate reductase: ispH (Back2_11120).
(8) Isopentenyl diphosphate <=> Dimethylallyl diphosphate. Reaction R01123.

C10-C20 isoprenoid biosynthesis, bacteria (module M00364, partly present)
(1) Dimethylallyl diphosphate + Isopentenyl diphosphate => Geranyl diphosphate. Dimethylallyl diphosphate + Isopentenyl diphosphate <=> Diphosphate + Geranyl diphosphate (R01658, EC 2.5.1.1). Catalysed by geranylgeranyl diphosphate synthase, type I: Back2_12810.
(2) Geranyl diphosphate + Isopentenyl diphosphate => trans,trans-Farnesyl diphosphate. Geranyl diphosphate + Isopentenyl diphosphate <=> Diphosphate + trans,trans-Farnesyl diphosphate (R02003, EC 2.5.1.10). Catalysed by geranylgeranyl diphosphate synthase, type I: Back2_12810.
(3) trans,trans-Farnesyl diphosphate + Isopentenyl diphosphate => Geranylgeranyl diphosphate. trans,trans-Farnesyl diphosphate + Isopentenyl diphosphate <=> Diphosphate + Geranylgeranyl diphosphate (R02061, EC 2.5.1.29). Catalysed by geranylgeranyl diphosphate synthase, type I: Back2_12810.

Further reactions
* Acetyl-CoA <=> Acetoacetyl-CoA. 2 Acetyl-CoA <=> CoA + Acetoacetyl-CoA (R00238, EC 2.3.1.9). Catalysed by acetyl-CoA C-acetyltransferase: fadI (Back2_02740), Back2_04300, atoB_1 (Back2_08540), Back2_19120, atoB_2 (Back2_27340), Back2_27690, atoB_3 (Back2_27790), Back2_27980.
* (S)-3-Hydroxy-3-methylglutaryl-CoA => (R)-Mevalonate. (R)-Mevalonate + CoA + 2 NADP+ <=> (S)-3-Hydroxy-3-methylglutaryl-CoA + 2 NADPH + 2 H+ (R02082, EC 1.1.1.34). Catalysed by hydroxymethylglutaryl-CoA reductase (NADPH): Back2_11360.
* Geranyl diphosphate + Isopentenyl diphosphate => 2-cis,6-trans-Farnesyl diphosphate. Geranyl diphosphate + Isopentenyl diphosphate <=> 2-cis,6-trans-Farnesyl diphosphate + Diphosphate (R08528, EC 2.5.1.68). Catalysed by short-chain Z-isoprenyl diphosphate synthase: uppS (Back2_23180).
* 1-Hydroxy-2-methyl-2-butenyl 4-diphosphate => Dimethylallyl diphosphate. Dimethylallyl diphosphate + 2 Oxidized ferredoxin + H2O <=> 1-Hydroxy-2-methyl-2-butenyl 4-diphosphate + 2 Reduced ferredoxin + 2 H+ (R08210, EC 1.17.7.4). Catalysed by 4-hydroxy-3-methylbut-2-en-1-yl diphosphate reductase: ispH.
* trans,trans-Farnesyl diphosphate => di-trans,poly-cis-Undecaprenyl diphosphate. trans,trans-Farnesyl diphosphate + 8 Isopentenyl diphosphate <=> di-trans,poly-cis-Undecaprenyl diphosphate + 8 Diphosphate (R06447, EC 2.5.1.31). Catalysed by undecaprenyl diphosphate synthase: uppS1 (Back2_03600).
